Organism: Spirodela polyrhiza
Source: MapMan bin assignment (MapMan store resource 545)

Genes assigned to this bin (1):
- spipo3g0055400

MapMan bin: Photosynthesis > photorespiration > aminotransferase activities > serine-glyoxylate transaminase
Identifier: 1.3.3.2
Parent bin: Photosynthesis > photorespiration > aminotransferase activities
